L-phenylalanine biosynthesis II

Organism: Sorghum bicolor
Source: SorghumBicolorCyc table of 20230103 (computationally predicted pathway/genome database)

Reactions in order:
1. chorismate => prephenate (EC 5.4.99.5; CHORISMATEMUT-RXN)
   enzyme: chorismate mutase, encoded by Sobic.003G306100, Sobic.004G065500, Sobic.007G141500
2. prephenate + L-glutamate <=> L-arogenate + 2-oxoglutarate (EC 2.6.1.79; PREPHENATE-TRANSAMINE-RXN)
   no enzyme is linked to this step in the database
3. H+ + L-arogenate => CO2 + H2O + L-phenylalanine (EC 4.2.1.91; CARBOXYCYCLOHEXADIENYL-DEHYDRATASE-RXN)
   enzyme: arogenate dehydratase, encoded by Sobic.001G320700, Sobic.006G066200, Sobic.002G133100

Genes (6): Sobic.003G306100, Sobic.004G065500, Sobic.007G141500, Sobic.001G320700, Sobic.006G066200, Sobic.002G133100

Identifier: PWY-3462
Pathway class: L-phenylalanine Biosynthesis
Part of: superpathway of L-phenylalanine and L-tyrosine biosynthesis
Evidence in the reference record: computational

Summary (from the reference record of this pathway):
The three aromatic amino acids, tryptophan, tyrosine, and phenylalanine, derived from the common precursor chorismate, are not only constituents of proteins but also precursors of many secondary metabolites found in plants. There are two possible routes to synthesize phenylalanine from the intermediate prephenate: via arogenate by the activity of prephenate aminotransferase or via phenylpyruvate by the activity of prephenate dehydratase. The phenylpyruvate route has been confirmed in many microorganisms including E.coli and yeast. However, compiling evidence suggests that many plants employ the arogenate route. There is so far no evidence for the phenylpyruvate route in plants. Prephenate dehydratase has never been detected in any plants. Yet, the two alternative routes have been reported co-exist in many microorganisms. Arogenate is the branch-point and the immediate precursor for the synthesis of both tyrosine and phenylalanine. Arogenate dehydratase is the key enzyme channeling arogenate towards phenylalanine synthesis. Its activity is strongly feedback inhibited by phenylalanine.
